Pathway: Biosynthesis of siderophore group nonribosomal peptides - Ectothiorhodospira sp. BSL-9
KEGG pathway ebs01053
Organism: Ectothiorhodospira sp. BSL-9 (Prokaryotes > Bacteria > other Gammaproteobacteria > Ectothiorhodospira)
Projected from a reference pathway through KEGG orthologs, so not all of it need apply to this organism.
Only part of this genome's gene assignments is listed here.
Class: Metabolism > Metabolism of terpenoids and polyketides

[Reactions]
- Chorismate <=> Isochorismate (R01717, EC 5.4.4.2). Catalysed by menaquinone-specific isochorismate synthase: ECTOBSL9_1655.
